A KEGG organism pathway
Organism: Oscillibacter hominis (Prokaryotes > Bacteria > Clostridia > Oscillibacter)
Projected from a reference pathway through KEGG orthologs, so not all of it need apply to this organism.
Only part of this genome's gene assignments is listed here.

[Reactions]
- Hexadecanoic acid <=> Palmitoyl-CoA. ATP + Hexadecanoic acid + CoA <=> AMP + Palmitoyl-CoA + Diphosphate (R01280, EC 6.2.1.3). Catalysed by long-chain-fatty-acid---CoA ligase: H8790_01825.

The pathway described above: Fatty acid degradation - Oscillibacter hominis
KEGG pathway ohi00071
Class: Metabolism > Lipid metabolism

[Modules complete in this genome]
- beta-Oxidation, acyl-CoA synthesis (M00086)
